Organism: Homo sapiens
Evidence: text mining, prediction, high-throughput screens or automatic expansion of pathway diagrams; not curated as such by hand

Text-mined or predicted regulation:
Transcription factors without a cited paper, each regulates transcription of [this gene product]: CEBPA, CTCF, EGR1, FOS, FOXA1, HNF4A, MITF, PRDM14, VDR [PAZAR, DoRothEA confidence D]; SOX10, TCF4 [ReMap, DoRothEA confidence D]; STAT1 [ARACNe-GTEx, PAZAR, DoRothEA confidence D]

Target: NLN
Identifier: Q9BYT8
Protein name: Neurolysin, mitochondrial